# Mapre3
Organism: Mus musculus (translated from human by orthology)
Evidence: text mining, prediction, high-throughput screens or automatic expansion of pathway diagrams; not curated as such by hand
Identifier: Q6PER3
Protein name: Microtubule-associated protein RP/EB family member 3

Text-mined or predicted regulation:
1. Transcription factors without a cited paper, each regulates transcription of Mapre3: Atf7, Creb3, E2f5, Gm28047, Hinfp, Ikzf1, Irf9, Neurod1, Nfe2, Nfe2l2, Pknox1, Sox6, Zeb2, Zfp644 [ReMap, DoRothEA confidence D]; Bach1, Rfx2 [HOCOMOCO, ReMap, DoRothEA confidence C]; Cebpa, Ctcf, E2f1, Egr1, Foxa1, Gata3, Hnf4a, Stat1, Znf263 [PAZAR, DoRothEA confidence D]; Fos [HOCOMOCO, PAZAR, DoRothEA confidence C]